AGORA2 Helicobacter pylori 26695: Lysine metabolism
Organism: Helicobacter pylori 26695
12 reactions and 12 genes.
Reactions are grouped by the subsystem they have in other AGORA2 strains.

- L-Aspartate 4-semialdehyde + Pyruvate ⇌ 4-hydroxy-tetrahydrodipicolinate + Water + proton in the cytoplasm. 4-hydroxy-tetrahydrodipicolinate synthase, encoded by 85962.8.1061.peg.
- 4-hydroxy-tetrahydrodipicolinate + proton + Nicotinamide adenine dinucleotide - reduced ⇌ Water + Nicotinamide adenine dinucleotide + 2,3,4,5-Tetrahydrodipicolinate in the cytoplasm. 4-hydroxy-tetrahydrodipicolinate reductase, encoded by 85962.8.536.peg.
- Water + Succinyl-CoA + 2,3,4,5-Tetrahydrodipicolinate → Coenzyme A + N-Succinyl-2-L-amino-6-oxoheptanedioate in the cytoplasm. tetrahydrodipicolinate succinylase (EC 2.3.1.117), encoded by 85962.8.656.peg. MetaNetX MNXR5036.
- 2-Oxoglutarate + N-Succinyl-LL-2,6-diaminoheptanedioate ⇌ L-glutamate + N-Succinyl-2-L-amino-6-oxoheptanedioate in the cytoplasm. succinyldiaminopimelate transaminase (EC 2.6.1.17), encoded by 85962.8.654_10.peg. MetaNetX MNXR32377.
- 5-Aminopentanamide + Water → 5-Aminopentanoate + Ammonium in the cytoplasm. 5-Aminopentanamide amidohydrolase (EC 3.5.1.30), encoded by 85962.8.peg.320. MetaNetX MNXR93751.
- Water + N6-Acetyl-LL-2,6-diaminoheptanedioate ⇌ LL-2,6-Diaminoheptanedioate + Acetate in the cytoplasm. N-acetyl-L,L-diaminopimelate deacetylase (EC 3.5.1.47), encoded by 85962.8.591_17.peg. MetaNetX MNXR6536.
- LL-2,6-Diaminoheptanedioate ⇌ meso-2,6-Diaminoheptanedioate in the cytoplasm. diaminopimelate epimerase (EC 5.1.1.7), encoded by 85962.8.peg.591. MetaNetX MNXR1432.
- meso-2,6-Diaminoheptanedioate + proton → Carbon dioxide + L-lysine in the cytoplasm. diaminopimelate decarboxylase (EC 4.1.1.20), encoded by 85962.8.1065_21.peg. MetaNetX MNXR1430.
- proton + L-lysine → 1,5-Diaminopentane + Carbon dioxide in the cytoplasm. lysine decarboxylase (EC 4.1.1.18), encoded by 85962.8.peg.437. MetaNetX MNXR3346.
- L-Aspartate 4-semialdehyde + Pyruvate → 2,3-Dihydrodipicolinate + 2 Water + proton in the cytoplasm. dihydrodipicolinate synthase (EC 4.3.3.7), encoded by 85962.8.peg.1061. MetaNetX MNXR1557.
- 2,3-Dihydrodipicolinate + proton + Nicotinamide adenine dinucleotide phosphate - reduced → Nicotinamide adenine dinucleotide phosphate + 2,3,4,5-Tetrahydrodipicolinate in the cytoplasm. dihydrodipicolinate reductase (NADPH) (EC 1.3.1.26), encoded by 85962.8.peg.536. MetaNetX MNXR1556.
- Water + N-Succinyl-LL-2,6-diaminoheptanedioate → LL-2,6-Diaminoheptanedioate + Succinate in the cytoplasm. succinyl-diaminopimelate desuccinylase (EC 3.5.1.18), encoded by 85962.8.223.peg. MetaNetX MNXR4792.